Photosynthesis > photophosphorylation > photosystem II > repair and reassembly cycle > assembly factor (LQY1)
Brassica rapa, MapMan bin assignment (PLAZA 5.0)

Identifier: 1.1.1.4.9
Parent bin: Photosynthesis > photophosphorylation > photosystem II > repair and reassembly cycle

Genes assigned to this bin (2):
- BraA02t07050Z
- BraA07t31656Z
